Organism: Acinetobacter pittii PHEA-2. Proteins placed by automatic annotation (unreviewed entries).

Member: diacylglycerol O-acyltransferase (EC 2.3.1.20). Genes: BDGL_002228 (F0KML9)
  an acyl-CoA + a 1,2-diacyl-sn-glycerol = a triacyl-sn-glycerol + CoA [RHEA:10868]

Pathway: triacylglycerol biosynthesis (glycerolipid metabolism) in Acinetobacter pittii PHEA-2.
